EMBL GEMs Heliobacterium modesticaldum Ice1 Ice1 ATCC 51547: Murein Recycling
Organism: Heliobacterium modesticaldum Ice1 Ice1 ATCC 51547
10 reactions and 8 genes.
The model file names no subsystems; reactions are grouped by the subsystem or pathway that their identifiers have in BiGG, VMH, KEGG or MetaCyc, so a group may be only a fragment of its pathway.

reaction | equation | compartment | EC | gene rule | PMID
MDDEP4pp: Murein D,D-endopeptidase (murein4px4px4p) (periplasm) | H2O + Three disacharide linked murein units (tetrapeptide crosslinked tetrapeptide (A2pm->D-ala) & tetrapeptide corsslinked tetrapeptide (A2pm->D-ala)) (middle of chain) => Three disacharide linked murein units (tetrapeptide crosslinked tetrapeptide (A2pm->D-ala), one uncrosslinked tetrapaptide) (middle of chain) | periplasm | - | - | -
MLTGY4pp: Murein lytic transglycosylase (murein4px4p4p) (periplasm) | Three disacharide linked murein units (tetrapeptide crosslinked tetrapeptide (A2pm->D-ala), one uncrosslinked tetrapaptide) (middle of chain) => N-Acetyl-D-glucosamine(anhydrous)N-Acetylmuramyl-tetrapeptide + Two disacharide linked murein units, tetrapeptide corsslinked tetrapeptide (A2pm->D-ala) (middle of chain) | periplasm | - | WP_012282827.1 or WP_083765273.1 | -
AGM4PApp: N-Acetyl-D-glucosamine(anhydrous)N-Acetylmuramyl-tetrapeptide amidase (periplasm) | N-Acetyl-D-glucosamine(anhydrous)N-Acetylmuramyl-tetrapeptide + H2O => L-alanine-D-glutamate-meso-2,6-diaminoheptanedioate-D-alanine + N-Acetyl-D-glucosamine(anhydrous)N-Acetylmuramic acid | periplasm | - | WP_083765231.1 | -
4PCPpp: Tetrapeptide L,D-carboxypeptidase (periplasm) | L-alanine-D-glutamate-meso-2,6-diaminoheptanedioate-D-alanine + H2O => L-alanine-D-glutamate-meso-2,6-diaminoheptanedioate + D-Alanine | periplasm | - | - | -
MDDEP1pp: Murein D,D-endopeptidase (murein4px4p) (periplasm) | H2O + Two disacharide linked murein units, tetrapeptide corsslinked tetrapeptide (A2pm->D-ala) (middle of chain) => Two linked disacharide tetrapeptide murein units (uncrosslinked, middle of chain) | periplasm | - | - | -
MLTGY1pp: Murein lytic transglycosylase (murein4p4p) (periplasm) | Two linked disacharide tetrapeptide murein units (uncrosslinked, middle of chain) => 2 N-Acetyl-D-glucosamine(anhydrous)N-Acetylmuramyl-tetrapeptide | periplasm | - | WP_012282827.1 or WP_083765273.1 | -
MLDEP2pp: Murein L,D-endopeptidase (murein5px3p) (periplasm) | H2O + Two disacharide linked murein units, pentapeptide corsslinked tripeptide (A2pm->A2pm) (middle of chain) => Two linked disacharide pentapeptide and tripeptide murein units (uncrosslinked, middle of chain) | periplasm | - | WP_012281340.1 or WP_012281839.1 or WP_012282032.1 or WP_012283356.1 or WP_083765101.1 | -
MLTGY2pp: Murein lytic transglycosylase (murein4p3p) (periplasm) | Two linked disacharide tetrapeptide and tripeptide murein units (uncrosslinked, middle of chain) => N-Acetyl-D-glucosamine(anhydrous)N-Acetylmuramyl-tripeptide + N-Acetyl-D-glucosamine(anhydrous)N-Acetylmuramyl-tetrapeptide | periplasm | - | WP_012282827.1 or WP_083765273.1 | -
AGM3PApp: N-Acetyl-D-glucosamine(anhydrous)N-Acetylmuramyl-tripeptide amidase (periplasm) | N-Acetyl-D-glucosamine(anhydrous)N-Acetylmuramyl-tripeptide + H2O => L-alanine-D-glutamate-meso-2,6-diaminoheptanedioate + N-Acetyl-D-glucosamine(anhydrous)N-Acetylmuramic acid | periplasm | - | WP_083765231.1 | -
MLTGY3pp: Murein lytic transglycosylase (murein3p3p) (periplasm) | Two linked disacharide tripeptide murein units (uncrosslinked, middle of chain) => 2 N-Acetyl-D-glucosamine(anhydrous)N-Acetylmuramyl-tripeptide | periplasm | - | WP_012282827.1 or WP_083765273.1 | -

Genes: WP_083765231.1, WP_012281340.1, WP_012281839.1, WP_012282032.1, WP_012283356.1, WP_083765101.1, WP_012282827.1, WP_083765273.1